A KEGG organism pathway
Organism: Halopseudomonas phragmitis (Prokaryotes > Bacteria > other Gammaproteobacteria > Halopseudomonas)
The steps and any description are KEGG's general ones. This genome's genes are matched to them by orthology.
Only part of this genome's gene assignments is listed here.

Reaction sequence 1 (genes listed for only part of it)
(1) Palmitoyl-CoA => trans-Hexadec-2-enoyl-CoA. Palmitoyl-CoA + FAD <=> trans-Hexadec-2-enoyl-CoA + FADH2 (R01279, EC 1.3.99.-). Catalysed by acyl-CoA dehydrogenase: fadE (BVH74_11580).
(2) trans-Hexadec-2-enoyl-CoA <=> (S)-3-Hydroxyhexadecanoyl-CoA. (S)-3-Hydroxyhexadecanoyl-CoA <=> trans-Hexadec-2-enoyl-CoA + H2O (R04738, EC 4.2.1.17). Catalysed by enoyl-CoA hydratase: BVH74_17895.
(3) (S)-3-Hydroxyhexadecanoyl-CoA <=> 3-Oxopalmitoyl-CoA. Reaction R04737.
(4) 3-Oxopalmitoyl-CoA <=> Tetradecanoyl-CoA + Acetyl-CoA. Tetradecanoyl-CoA + Acetyl-CoA <=> CoA + 3-Oxopalmitoyl-CoA (R03991, EC 2.3.1.16). Catalysed by acetyl-CoA acyltransferase: BVH74_12895.
(5) Tetradecanoyl-CoA => trans-Tetradec-2-enoyl-CoA. Tetradecanoyl-CoA + FAD <=> trans-Tetradec-2-enoyl-CoA + FADH2 (R03990, EC 1.3.99.-). Catalysed by acyl-CoA dehydrogenase: fadE.
(6) trans-Tetradec-2-enoyl-CoA <=> (S)-3-Hydroxytetradecanoyl-CoA. (S)-3-Hydroxytetradecanoyl-CoA <=> trans-Tetradec-2-enoyl-CoA + H2O (R04740, EC 4.2.1.17). Catalysed by enoyl-CoA hydratase: BVH74_17895.
(7) (S)-3-Hydroxytetradecanoyl-CoA <=> 3-Oxotetradecanoyl-CoA. Reaction R04739.
(8) 3-Oxotetradecanoyl-CoA <=> Lauroyl-CoA + Acetyl-CoA. Lauroyl-CoA + Acetyl-CoA <=> CoA + 3-Oxotetradecanoyl-CoA (R03858, EC 2.3.1.16). Catalysed by acetyl-CoA acyltransferase: BVH74_12895.
(9) Lauroyl-CoA => 2-trans-Dodecenoyl-CoA. Lauroyl-CoA + FAD <=> 2-trans-Dodecenoyl-CoA + FADH2 (R03857, EC 1.3.99.-). Catalysed by acyl-CoA dehydrogenase: fadE.
(10) 2-trans-Dodecenoyl-CoA <=> (S)-3-Hydroxydodecanoyl-CoA. (S)-3-Hydroxydodecanoyl-CoA <=> 2-trans-Dodecenoyl-CoA + H2O (R04170, EC 4.2.1.17). Catalysed by enoyl-CoA hydratase: BVH74_17895.
(11) (S)-3-Hydroxydodecanoyl-CoA <=> 3-Oxododecanoyl-CoA. Reaction R04741.
(12) 3-Oxododecanoyl-CoA <=> Decanoyl-CoA + Acetyl-CoA. Decanoyl-CoA + Acetyl-CoA <=> CoA + 3-Oxododecanoyl-CoA (R04742, EC 2.3.1.16). Catalysed by acetyl-CoA acyltransferase: BVH74_12895.
(13) Decanoyl-CoA => trans-Dec-2-enoyl-CoA. Decanoyl-CoA + FAD <=> trans-Dec-2-enoyl-CoA + FADH2 (R04754, EC 1.3.99.-). Catalysed by acyl-CoA dehydrogenase: fadE.
(14) trans-Dec-2-enoyl-CoA <=> (S)-Hydroxydecanoyl-CoA. (S)-Hydroxydecanoyl-CoA <=> trans-Dec-2-enoyl-CoA + H2O (R04744, EC 4.2.1.17). Catalysed by enoyl-CoA hydratase: BVH74_17895.
(15) (S)-Hydroxydecanoyl-CoA <=> 3-Oxodecanoyl-CoA. Reaction R04743.
(16) 3-Oxodecanoyl-CoA <=> Octanoyl-CoA + Acetyl-CoA. Octanoyl-CoA + Acetyl-CoA <=> CoA + 3-Oxodecanoyl-CoA (R03778, EC 2.3.1.16). Catalysed by acetyl-CoA acyltransferase: BVH74_12895.
(17) Octanoyl-CoA => trans-Oct-2-enoyl-CoA. Octanoyl-CoA + FAD <=> trans-Oct-2-enoyl-CoA + FADH2 (R03777, EC 1.3.99.-). Catalysed by acyl-CoA dehydrogenase: fadE.
(18) trans-Oct-2-enoyl-CoA <=> (S)-3-Hydroxyoctanoyl-CoA. (S)-3-Hydroxyoctanoyl-CoA <=> trans-Oct-2-enoyl-CoA + H2O (R04746, EC 4.2.1.17). Catalysed by enoyl-CoA hydratase: BVH74_17895.
(19) (S)-3-Hydroxyoctanoyl-CoA <=> 3-Oxooctanoyl-CoA. Reaction R04745.
(20) 3-Oxooctanoyl-CoA <=> Hexanoyl-CoA + Acetyl-CoA. Hexanoyl-CoA + Acetyl-CoA <=> CoA + 3-Oxooctanoyl-CoA (R04747, EC 2.3.1.16). Catalysed by acetyl-CoA acyltransferase: BVH74_12895.
(21) Hexanoyl-CoA => trans-Hex-2-enoyl-CoA. Hexanoyl-CoA + FAD <=> trans-Hex-2-enoyl-CoA + FADH2 (R04751, EC 1.3.99.-). Catalysed by acyl-CoA dehydrogenase: fadE.
(22) trans-Hex-2-enoyl-CoA <=> (S)-Hydroxyhexanoyl-CoA. (S)-Hydroxyhexanoyl-CoA <=> trans-Hex-2-enoyl-CoA + H2O (R04749, EC 4.2.1.17). Catalysed by enoyl-CoA hydratase: BVH74_17895.
(23) (S)-Hydroxyhexanoyl-CoA <=> 3-Oxohexanoyl-CoA. Reaction R04748.
(24) 3-Oxohexanoyl-CoA <=> Butanoyl-CoA + Acetyl-CoA. Acetyl-CoA + Butanoyl-CoA <=> CoA + 3-Oxohexanoyl-CoA (R01177, EC 2.3.1.16, 2.3.1.9). Catalysed by acetyl-CoA C-acetyltransferase: BVH74_01995, BVH74_07915, BVH74_10995, BVH74_17605, BVH74_17635; acetyl-CoA acyltransferase: BVH74_12895.
(25) Butanoyl-CoA => Crotonoyl-CoA. Butanoyl-CoA + FAD <=> FADH2 + Crotonoyl-CoA (R01175, EC 1.3.99.-). Catalysed by acyl-CoA dehydrogenase: fadE.
(26) Crotonoyl-CoA <=> (S)-3-Hydroxybutanoyl-CoA. (S)-3-Hydroxybutanoyl-CoA <=> Crotonoyl-CoA + H2O (R03026, EC 4.2.1.17). Catalysed by enoyl-CoA hydratase: BVH74_17895.
(27) (S)-3-Hydroxybutanoyl-CoA <=> Acetoacetyl-CoA. Reaction R01975.
(28) Acetoacetyl-CoA <=> Acetyl-CoA. 2 Acetyl-CoA <=> CoA + Acetoacetyl-CoA (R00238, EC 2.3.1.16, 2.3.1.9). Catalysed by acetyl-CoA C-acetyltransferase: BVH74_01995, BVH74_07915, BVH74_10995, BVH74_17605, BVH74_17635; acetyl-CoA acyltransferase: BVH74_12895.

Further reactions
- Hexadecanoic acid <=> Palmitoyl-CoA. ATP + Hexadecanoic acid + CoA <=> AMP + Palmitoyl-CoA + Diphosphate (R01280, EC 6.2.1.3). Catalysed by long-chain-fatty-acid---CoA ligase: BVH74_03190, BVH74_14525.
- Aldehyde <=> Fatty acid. Aldehyde + NAD+ + H2O <=> Fatty acid + NADH + H+ (R00631, EC 1.2.1.3). Catalysed by aldehyde dehydrogenase (NAD+): BVH74_14215.

This pathway is Fatty acid degradation - Halopseudomonas phragmitis.
KEGG pathway ppha00071
Class: Metabolism > Lipid metabolism

Modules complete in this genome
- beta-Oxidation, acyl-CoA synthesis (M00086)
- beta-Oxidation (M00087)
